DTTP biosynthesis in Aneurinibacillus danicus

Class: Pyrimidine metabolism. Proteins placed by automatic annotation (unreviewed entries).

Member: thymidylate synthase (EC 2.1.1.45). Genes: thyA1 (ADA01nite_23820, A0A511VCG0)
  dUMP + (6R)-5,10-methylene-5,6,7,8-tetrahydrofolate = 7,8-dihydrofolate + dTMP [RHEA:12104]
